# Nucleotide excision repair - Abyssogena phaseoliformis symbiont
KEGG pathway aphf03420
Organism: Abyssogena phaseoliformis symbiont (Prokaryotes > Bacteria > other Gammaproteobacteria > unclassified Gammaproteobacteria)
Projected from a reference pathway through KEGG orthologs, so not all of it need apply to this organism.
Class: Genetic Information Processing > Replication and repair

## Genes
mfd (CVPH_1478): transcription-repair coupling factor [K03723; EC 5.6.2.4]
uvrA (CVPH_0161): excinuclease ABC subunit A [K03701]
uvrB (CVPH_0393): excinuclease ABC subunit B [K03702]
uvrC (CVPH_0592): excinuclease ABC subunit C [K03703]
polA (CVPH_1389): DNA polymerase I [K02335; EC 2.7.7.7]
ligB (CVPH_0209): DNA ligase (NAD+) [K01972; EC 6.5.1.2]
